GMP biosynthesis in Pontibacter diazotrophicus

Class: Purine metabolism. Proteins placed by automatic annotation (unreviewed entries).

Sub-pathway: GMP from XMP (L-Gln route)
Step 1 of 1: GMP synthase (glutamine-hydrolyzing) (EC 6.3.5.2). Genes: guaA (DXT99_04610, A0A3D8LGT6)
  XMP + L-glutamine + ATP + H2O = GMP + L-glutamate + AMP + diphosphate + 2 H(+) [RHEA:11680]
